Organism: Nitratireductor arenosus. Proteins placed by automatic annotation (unreviewed entries).

Member: cytochrome-c oxidase (EC 7.1.1.9). Genes: ctaD (GN330_16230, A0A844QFQ4), ccoN (GN330_15775, A0A844QHC9), ccoN (GN330_09230, A0A844QHH9)
  4 Fe(II)-[cytochrome c] + O2 + 8 H(+)(in) = 4 Fe(III)-[cytochrome c] + 2 H2O + 4 H(+)(out) [RHEA:11436]
Other members. Genes: ccoP (GN330_15760, A0A844QH01), ccoP (GN330_09245, A0A844QHD2)

Pathway: oxidative phosphorylation (energy metabolism) in Nitratireductor arenosus.
